Organism: Carboxydothermus pertinax. Proteins placed by automatic annotation (unreviewed entries).

Sub-pathway: dimethylallyl diphosphate from (2E)-4-hydroxy-3-methylbutenyl diphosphate
Step 1 of 1: 4-hydroxy-3-methylbut-2-enyl diphosphate reductase (EC 1.17.7.4). Genes: ispH (cpu_08130, A0A1L8CTR2)
  isopentenyl diphosphate + 2 oxidized [2Fe-2S]-[ferredoxin] + H2O = (2E)-4-hydroxy-3-methylbut-2-enyl diphosphate + 2 reduced [2Fe-2S]-[ferredoxin] + 2 H(+) [RHEA:24488]
  dimethylallyl diphosphate + 2 oxidized [2Fe-2S]-[ferredoxin] + H2O = (2E)-4-hydroxy-3-methylbut-2-enyl diphosphate + 2 reduced [2Fe-2S]-[ferredoxin] + 2 H(+) [RHEA:24825]

Pathway: dimethylallyl diphosphate biosynthesis (isoprenoid biosynthesis) in Carboxydothermus pertinax.
